Isopentenyl diphosphate biosynthesis via DXP pathway in Novosphingobium silvae

Class: Isoprenoid biosynthesis. Proteins placed by automatic annotation (unreviewed entries).

Sub-pathway: isopentenyl diphosphate from 1-deoxy-D-xylulose 5-phosphate
Step 1 of 6: 1-deoxy-D-xylulose-5-phosphate reductoisomerase (EC 1.1.1.267). Genes: dxr (GR702_11110, A0A7X4GGV6)
  2-C-methyl-D-erythritol 4-phosphate + NADP(+) = 1-deoxy-D-xylulose 5-phosphate + NADPH + H(+) [RHEA:13717]
Step 3 of 6: 4-(cytidine 5'-diphospho)-2-C-methyl-D-erythritol kinase (EC 2.7.1.148). Genes: ispE (GR702_10565, A0A7X4GH39)
  4-CDP-2-C-methyl-D-erythritol + ATP = 4-CDP-2-C-methyl-D-erythritol 2-phosphate + ADP + H(+) [RHEA:18437]
Step 4 of 6: 2-C-methyl-D-erythritol 2,4-cyclodiphosphate synthase (EC 4.6.1.12); 2-C-methyl-D-erythritol 4-phosphate cytidylyltransferase (EC 2.7.7.60). Genes: ispDF (GR702_09210, A0A7X4GFZ6)
  4-CDP-2-C-methyl-D-erythritol 2-phosphate = 2-C-methyl-D-erythritol 2,4-cyclic diphosphate + CMP [RHEA:23864]
  2-C-methyl-D-erythritol 4-phosphate + CTP + H(+) = 4-CDP-2-C-methyl-D-erythritol + diphosphate [RHEA:13429]
Step 5 of 6: (E)-4-hydroxy-3-methylbut-2-enyl-diphosphate synthase (flavodoxin) (EC 1.17.7.3). Genes: ispG (GR702_01575, A0A7X4GF89)
  (2E)-4-hydroxy-3-methylbut-2-enyl diphosphate + oxidized [flavodoxin] + H2O + 2 H(+) = 2-C-methyl-D-erythritol 2,4-cyclic diphosphate + reduced [flavodoxin] [RHEA:43604]
Step 6 of 6: 4-hydroxy-3-methylbut-2-enyl diphosphate reductase (EC 1.17.7.4). Genes: ispH (GR702_06505, A0A7X4GEZ7)
  dimethylallyl diphosphate + 2 oxidized [2Fe-2S]-[ferredoxin] + H2O = (2E)-4-hydroxy-3-methylbut-2-enyl diphosphate + 2 reduced [2Fe-2S]-[ferredoxin] + 2 H(+) [RHEA:24825]
  isopentenyl diphosphate + 2 oxidized [2Fe-2S]-[ferredoxin] + H2O = (2E)-4-hydroxy-3-methylbut-2-enyl diphosphate + 2 reduced [2Fe-2S]-[ferredoxin] + 2 H(+) [RHEA:24488]
